Organism: Stakelama pacifica. Proteins placed by automatic annotation (unreviewed entries).

Sub-pathway: L-tryptophan from chorismate
Step 1 of 5: anthranilate synthase (EC 4.1.3.27). Genes: trpE (EV664_101118, A0A4R6FXN0)
  chorismate + L-glutamine = anthranilate + pyruvate + L-glutamate + H(+) [RHEA:21732]
Step 2 of 5: anthranilate phosphoribosyltransferase (EC 2.4.2.18). Genes: trpD (EV664_101115, A0A4R6FZF4)
  N-(5-phospho-beta-D-ribosyl)anthranilate + diphosphate = 5-phospho-alpha-D-ribose 1-diphosphate + anthranilate [RHEA:11768]
Step 3 of 5: phosphoribosylanthranilate isomerase (EC 5.3.1.24). Genes: trpF (EV664_12220, A0A4R6FA34)
  N-(5-phospho-beta-D-ribosyl)anthranilate = 1-(2-carboxyphenylamino)-1-deoxy-D-ribulose 5-phosphate [RHEA:21540]
Step 4 of 5: indole-3-glycerol-phosphate synthase (EC 4.1.1.48). Genes: trpC (EV664_101114, A0A4R6FX82)
  1-(2-carboxyphenylamino)-1-deoxy-D-ribulose 5-phosphate + H(+) = (1S,2R)-1-C-(indol-3-yl)glycerol 3-phosphate + CO2 + H2O [RHEA:23476]
Step 5 of 5: tryptophan synthase (EC 4.2.1.20). Genes: trpA (EV664_12217, A0A4R6F9Y1), trpB (EV664_12219, A0A4R6F9Z0)
  (1S,2R)-1-C-(indol-3-yl)glycerol 3-phosphate + L-serine = D-glyceraldehyde 3-phosphate + L-tryptophan + H2O [RHEA:10532]

Pathway: L-tryptophan biosynthesis (amino-acid biosynthesis) in Stakelama pacifica.
